Pyridoxine 5'-phosphate biosynthesis in Rhagologus leucostigma

Class: Cofactor biosynthesis. Proteins placed by automatic annotation (unreviewed entries).

Sub-pathway: pyridoxine 5'-phosphate from D-erythrose 4-phosphate
Step 3 of 5: phosphoserine transaminase (EC 2.6.1.52). Genes: Psat1 (RHALEU_R14756, A0A7K8CKA6)
  O-phospho-L-serine + 2-oxoglutarate = 3-phosphooxypyruvate + L-glutamate [RHEA:14329]
